MapMan bin: Phytohormone action > brassinosteroid > conjugation and degradation > brassinosteroid acyltransferase (PIZZA)
Species: Quercus lobata
Database: MapMan bin assignment (PLAZA 5.0)
Identifier: 11.3.3.4
Parent bin: Phytohormone action > brassinosteroid > conjugation and degradation

Genes assigned to this bin (2):
- BAT1 (HXXXD-type acyl-transferase family protein)
- LOC115980861 (brassinosteroid-related acyltransferase 1-like)
